# External stimuli response > toxic compounds > arsenic > glutathione-mediated detoxification > class lambda glutathione S-transferase

Organism: Physcomitrium patens
Source: MapMan bin assignment (MapMan store resource 542)

Genes assigned to this bin (2):
- pp3c4_26900v3.1
- pp3c10_15380v3.1

Identifier: 26.7.2.3.2
Parent bin: External stimuli response > toxic compounds > arsenic > glutathione-mediated detoxification
